A KEGG organism pathway
Organism: Weissella koreensis (Prokaryotes > Bacteria > Bacilli > Weissella)
Derived from the reference map by orthology, which does not show that the pathway is active here.

[Reaction sequence 1]
(1) D-Glucose 1-phosphate => dTDP-glucose. dTTP + D-Glucose 1-phosphate <=> Diphosphate + dTDP-glucose (R02328, EC 2.7.7.24). Catalysed by glucose-1-phosphate thymidylyltransferase: WKK_02425.
(2) dTDP-glucose => dTDP-4-oxo-6-deoxy-D-glucose. dTDP-glucose <=> dTDP-4-oxo-6-deoxy-D-glucose + H2O (R06513, EC 4.2.1.46). Catalysed by dTDP-glucose 4,6-dehydratase: WKK_02415.
(3) dTDP-4-oxo-6-deoxy-D-glucose <=> dTDP-4-dehydro-beta-L-rhamnose (R06514, EC 5.1.3.13). Catalysed by dTDP-4-dehydrorhamnose 3,5-epimerase: WKK_02420.
(4) dTDP-4-dehydro-beta-L-rhamnose => dTDP-L-rhamnose. dTDP-L-rhamnose + NADP+ <=> dTDP-4-dehydro-beta-L-rhamnose + NADPH + H+ (R02777, EC 1.1.1.133). Catalysed by dTDP-4-dehydrorhamnose reductase: WKK_02410.

[Further reactions]
- UDP-N-acetyl-alpha-D-glucosamine <=> UDP-N-acetyl-D-mannosamine (R00420, EC 5.1.3.14). Catalysed by UDP-N-acetylglucosamine 2-epimerase (non-hydrolysing): WKK_02800, WKK_06540.
- D-Glucose 1-phosphate <=> UDP-glucose. UTP + D-Glucose 1-phosphate <=> Diphosphate + UDP-glucose (R00289, EC 2.7.7.9). Catalysed by UTP--glucose-1-phosphate uridylyltransferase: WKK_05185.
- N-Acetyl-alpha-D-glucosamine 1-phosphate => UDP-N-acetyl-alpha-D-glucosamine. UTP + N-Acetyl-alpha-D-glucosamine 1-phosphate <=> Diphosphate + UDP-N-acetyl-alpha-D-glucosamine (R00416, EC 2.7.7.23). Catalysed by bifunctional UDP-N-acetylglucosamine pyrophosphorylase / glucosamine-1-phosphate N-acetyltransferase: WKK_02530.

[Other genes on the map]
- WKK_04355: UDP-galactose 4-epimerase [K01784; EC 5.1.3.2]
- WKK_01540: UDP-galactopyranose mutase [K01854; EC 5.4.99.9]
- WKK_03240: phosphomannose isomerase [K01809; EC 5.3.1.8]

This pathway is O-Antigen nucleotide sugar biosynthesis - Weissella koreensis.
KEGG pathway wko00541
Class: Metabolism > Glycan biosynthesis and metabolism

[Modules complete in this genome]
- dTDP-L-Rha biosynthesis, Glc-1P => dTDP-L-Rha (M00793)
